A KEGG organism pathway
Organism: Cruoricaptor ignavus (Prokaryotes > Bacteria > Bacteroidota > Cruoricaptor)
Derived from the reference map by orthology, which does not show that the pathway is active here.
Only part of this genome's gene assignments is listed here.

Genes:
* IMZ16_02565: polyribonucleotide nucleotidyltransferase [K00962; EC 2.7.7.8]
* ruvC (IMZ16_08025): crossover junction endodeoxyribonuclease RuvC [K01159; EC 3.1.21.10]
* IMZ16_04140: replicative DNA helicase [K02314; EC 5.6.2.3]
* dnaB (IMZ16_07385): replicative DNA helicase [K02314; EC 5.6.2.3]
* IMZ16_02905: DNA primase [K02316; EC 2.7.7.101]
* polA (IMZ16_03675): DNA polymerase I [K02335; EC 2.7.7.7]
* dnaE (IMZ16_02725): DNA polymerase III subunit alpha [K02337; EC 2.7.7.7]
* dnaN (IMZ16_01565): DNA polymerase III subunit beta [K02338; EC 2.7.7.7]
* holA (IMZ16_02670): DNA polymerase III subunit delta [K02340; EC 2.7.7.7]
* IMZ16_01720: DNA polymerase III subunit delta' [K02341; EC 2.7.7.7]
* IMZ16_07140: 3'-5' exonuclease [K02342; EC 2.7.7.7]
* IMZ16_08845: 3'-5' exonuclease [K02342; EC 2.7.7.7]
* dnaX (IMZ16_00820): DNA polymerase III subunit gamma/tau [K02343; EC 2.7.7.7]
* sbcD (IMZ16_00965): DNA repair protein SbcD/Mre11 [K03547]
* ruvA (IMZ16_08265): Holliday junction branch migration protein RuvA [K03550]
* ruvB (IMZ16_04820): Holliday junction branch migration DNA helicase RuvB [K03551; EC 5.6.2.4]
* recA (IMZ16_08775): recombination protein RecA [K03553]
* recN (IMZ16_07060): DNA repair protein RecN (Recombination protein N) [K03631]
* recQ (IMZ16_01305): DNA helicase RecQ [K03654; EC 5.6.2.4]
* IMZ16_04520: RecQ family ATP-dependent DNA helicase [K03654; EC 5.6.2.4]
* IMZ16_00980: putative DNA binding domain-containing protein [K03655; EC 5.6.2.4]
* recG (IMZ16_08370): ATP-dependent DNA helicase RecG [K03655; EC 5.6.2.4]
* IMZ16_09830: putative DNA binding domain-containing protein [K03655; EC 5.6.2.4]
* IMZ16_03695: UvrD-helicase domain-containing protein [K03657; EC 5.6.2.4]
* priA (IMZ16_00585): primosomal protein N' [K04066; EC 5.6.2.4]
* recR (IMZ16_03735): recombination protein RecR [K06187]
* recJ (IMZ16_05110): single-stranded-DNA-specific exonuclease [K07462; EC 3.1.-.-]
* IMZ16_05000: helix-turn-helix domain-containing protein [K15255; EC 5.6.2.3]

This pathway is Homologous recombination - Cruoricaptor ignavus.
KEGG pathway civ03440
Class: Genetic Information Processing > Replication and repair
